A KEGG organism pathway
Organism: Celeribacter baekdonensis (Prokaryotes > Bacteria > Alphaproteobacteria > Celeribacter)
Projected from a reference pathway through KEGG orthologs, so not all of it need apply to this organism.
Only part of this genome's gene assignments is listed here.

## Genes
  ptsP (DA792_12370): phosphotransferase system, enzyme I, PtsP [K08484; EC 2.7.3.9]

This pathway is Phosphotransferase system (PTS) - Celeribacter baekdonensis.
KEGG pathway cbak02060
Class: Environmental Information Processing > Membrane transport
